Organism: Calamus simplicifolius
Source: MapMan bin assignment (PLAZA 5.0)

Genes assigned to this bin (3):
- CALSI_Maker00006451
- CALSI_Maker00017983
- CALSI_Maker00039345

MapMan bin: Redox homeostasis > ascorbate-based redox regulation > ascorbate metabolism > L-galactose biosynthesis pathway > phosphomannose isomerase (PMI)
Identifier: 10.5.6.1.1
Parent bin: Redox homeostasis > ascorbate-based redox regulation > ascorbate metabolism > L-galactose biosynthesis pathway
